5 > 3 > 5 > 1
Solanum tuberosum, MapMan bin assignment (Mercator4 v7, UniTato)

Identifier: 5.3.5.1
Parent bin: Lipid metabolism > sphingolipid metabolism > sphingolipid phosphorylation

Genes assigned to this bin (1):
- Soltu.DM.05G003960
